EMBL GEMs Terrimonas ferruginea DSM 30193: Purine and Pyrimidine Biosynthesis
Organism: Terrimonas ferruginea DSM 30193
23 reactions and 20 genes.
The model file names no subsystems; reactions are grouped by the subsystem or pathway that their identifiers have in BiGG, VMH, KEGG or MetaCyc, so a group may be only a fragment of its pathway.

reaction | equation | compartment | EC | gene rule | PMID
ADSS: Adenylosuccinate synthase | L-Aspartate + GTP + IMP → N6-(1,2-Dicarboxyethyl)-AMP + GDP + 2 H+ + Phosphate | cytosol | 6.3.4.4 | WP_028788417.1 | -
ADSL1r: Adenylsuccinate lyase | N6-(1,2-Dicarboxyethyl)-AMP ⇌ AMP + Fumarate | cytosol | 4.3.2.2 | WP_028788678.1 | -
ADSL2r: Adenylosuccinate lyase | (S)-2-[5-Amino-1-(5-phospho-D-ribosyl)imidazole-4-carboxamido]succinate ⇌ 5-Amino-1-(5-Phospho-D-ribosyl)imidazole-4-carboxamide + Fumarate | cytosol | 4.3.2.2 | WP_028788678.1 | -
AICART: Phosphoribosylaminoimidazolecarboxamide formyltransferase | 10-Formyltetrahydrofolate + 5-Amino-1-(5-Phospho-D-ribosyl)imidazole-4-carboxamide ⇌ 5-Formamido-1-(5-phospho-D-ribosyl)imidazole-4-carboxamide + 5,6,7,8-Tetrahydrofolate | cytosol | 2.1.2.3 | WP_028789074.1 | -
IMPC: IMP cyclohydrolase | H2O + IMP ⇌ 5-Formamido-1-(5-phospho-D-ribosyl)imidazole-4-carboxamide | cytosol | 3.5.4.10 | WP_028789074.1 | -
GARFT: Phosphoribosylglycinamide formyltransferase | 10-Formyltetrahydrofolate + N1-(5-Phospho-D-ribosyl)glycinamide ⇌ N2-Formyl-N1-(5-phospho-D-ribosyl)glycinamide + H+ + 5,6,7,8-Tetrahydrofolate | cytosol | 2.1.2.2 | WP_051268586.1 | -
PRFGS: Phosphoribosylformylglycinamidine synthase | ATP + N2-Formyl-N1-(5-phospho-D-ribosyl)glycinamide + L-Glutamine + H2O → ADP + 2-(Formamido)-N1-(5-phospho-D-ribosyl)acetamidine + L-Glutamate + H+ + Phosphate | cytosol | 6.3.5.3 | WP_028787148.1 or WP_028787968.1 | -
PRAIS: Phosphoribosylaminoimidazole synthase | ATP + 2-(Formamido)-N1-(5-phospho-D-ribosyl)acetamidine → ADP + 5-amino-1-(5-phospho-D-ribosyl)imidazole + 2 H+ + Phosphate | cytosol | 6.3.3.1 | WP_028787055.1 | -
ASPCT: Aspartate carbamoyltransferase | L-Aspartate + Carbamoyl phosphate → N-Carbamoyl-L-aspartate + H+ + Phosphate | cytosol | 2.1.3.2 | WP_028786134.1 | -
DHORTS: Dihydroorotase | (S)-Dihydroorotate + H2O ⇌ N-Carbamoyl-L-aspartate + H+ | cytosol | 3.5.2.3 | WP_028786307.1 or WP_028788035.1 | -
CTPS2: CTP synthase (glutamine) | ATP + L-Glutamine + H2O + UTP → ADP + CTP + L-Glutamate + 2 H+ + Phosphate | cytosol | 6.3.4.2 | WP_028787152.1 | -
DHORD2: Dihydoorotic acid dehydrogenase (quinone8) | (S)-Dihydroorotate + Ubiquinone-8 → Orotate + Ubiquinol-8 | cytosol | - | WP_028788368.1 | -
ORPT: Orotate phosphoribosyltransferase | Orotidine 5'-phosphate + Diphosphate ⇌ Orotate + 5-Phospho-alpha-D-ribose 1-diphosphate | cytosol | 2.4.2.10 | WP_028786138.1 | -
GLUPRT: Glutamine phosphoribosyldiphosphate amidotransferase | L-Glutamine + H2O + 5-Phospho-alpha-D-ribose 1-diphosphate → L-Glutamate + Diphosphate + 5-Phospho-beta-D-ribosylamine | cytosol | 2.4.2.14 | WP_028786069.1 | -
PRAGSr: Phosphoribosylglycinamide synthase | ATP + Glycine + 5-Phospho-beta-D-ribosylamine ⇌ ADP + N1-(5-Phospho-D-ribosyl)glycinamide + H+ + Phosphate | cytosol | 6.3.4.13 | WP_051268007.1 | -
DHORD5: Dihydroorotic acid (menaquinone-8) | (S)-Dihydroorotate + Menaquinone 8 → Menaquinol 8 + Orotate | cytosol | - | WP_028788368.1 | -
DHORDi: Dihydoorotic acid dehydrogenase  irreversible | (S)-Dihydroorotate + O2 → Hydrogen peroxide + Orotate | cytosol | 1.3.99.11 | WP_028788368.1 | -
IMPD: IMP dehydrogenase | H2O + IMP + Nicotinamide adenine dinucleotide → H+ + Nicotinamide adenine dinucleotide - reduced + Xanthosine 5'-phosphate | cytosol | 1.1.1.205 | WP_028788424.1 | -
GMPS: GMP synthase | ATP + Ammonium + Xanthosine 5'-phosphate → AMP + GMP + 2 H+ + Diphosphate | cytosol | 6.3.5.2 | WP_028788326.1 | -
GK2: Guanylate kinase  GMPdATP | DATP + GMP ⇌ DADP + GDP | cytosol | 2.7.4.8 | WP_038009277.1 | -
GMPS2: GMP synthase | ATP + L-Glutamine + H2O + Xanthosine 5'-phosphate → AMP + L-Glutamate + GMP + 2 H+ + Diphosphate | cytosol | 6.3.5.2 | WP_028788326.1 | -
OMPDC: Orotidine-5'-phosphate decarboxylase | H+ + Orotidine 5'-phosphate → CO2 + UMP | cytosol | 4.1.1.23 | WP_028789131.1 | -
PRASCSi: Phosphoribosylaminoimidazolesuccinocarboxamide synthase | 5-amino-1-(5-phospho-D-ribosyl)imidazole-4-carboxylate + L-Aspartate + ATP → (S)-2-[5-Amino-1-(5-phospho-D-ribosyl)imidazole-4-carboxamido]succinate + ADP + H+ + Phosphate | cytosol | 6.3.2.6 | WP_028787570.1 | -